UMP biosynthesis via salvage pathway in Colletotrichum sidae

Class: Pyrimidine metabolism. Proteins placed by automatic annotation (unreviewed entries).

Sub-pathway: UMP from uridine
Step 1 of 1: uridine/cytidine kinase (EC 2.7.1.48). Genes: Uckl1 (C8034_v009607, A0A4R8TLV7)
  uridine + ATP = UMP + ADP + H(+) [RHEA:16825]
  cytidine + ATP = CMP + ADP + H(+) [RHEA:24674]
